Thymidylate biosynthesis in Ottowia oryzae KADR8-3

Genome GCF_003008535.1 (Betaproteobacteria); 4 of 7 orthologous groups present.

- Dcd, dCTP deaminase (COG0717; EC 3.5.4.13): C6570_RS17205 (WP_106704307.1, 191 aa)
  dCTP + H2O + H(+) = dUTP + NH4(+)
- Dut, dUTP pyrophosphatase (dUTPase) (COG0756; EC 3.6.1.23): C6570_RS12505 (WP_106703509.1, 148 aa)
  dUTP + H2O = dUMP + diphosphate + H(+)
- ThyA, Thymidylate synthase (COG0207; EC 2.1.1.45): C6570_RS07260 (WP_106702621.1, 276 aa)
  dUMP + (6R)-5,10-methylene-5,6,7,8-tetrahydrofolate = 7,8-dihydrofolate + dTMP
- Tmk, Thymidylate kinase (COG0125; EC 2.7.4.9): C6570_RS11645 (WP_106703358.1, 218 aa)
  dTMP + ATP = dTDP + ADP
Not found in this genome: NrdD (COG1328), Dut2 (COG4508), ThyX (COG1351)
